Protein biosynthesis > aminoacyl-tRNA synthetase activities > valine-tRNA ligase
Oryza brachyantha, MapMan bin assignment (PLAZA 5.0)

Identifier: 17.2.22
Parent bin: Protein biosynthesis > aminoacyl-tRNA synthetase activities

Genes assigned to this bin (4):
LOC102710911, LOC102717052, LOC102718853, LOC102719938
